MapMan bin: Nutrient uptake > nitrogen assimilation > systemic nitrogen signalling > signalling polypeptide (CEPD)
Species: Petunia axillaris
Database: MapMan bin assignment (PLAZA 5.0)
Identifier: 25.1.1.3
Parent bin: Nutrient uptake > nitrogen assimilation > systemic nitrogen signalling

Genes assigned to this bin (3):
- Peaxi162Scf00067g00121
- Peaxi162Scf00936g00012
- Peaxi162Scf01039g00010
